Multi-process regulation > Rop-GTPase regulatory system > ROP GTPase effector activities > GTPase effector (RIP)
Coffea canephora, MapMan bin assignment (PLAZA 5.0)

Identifier: 27.4.5.1
Parent bin: Multi-process regulation > Rop-GTPase regulatory system > ROP GTPase effector activities

Genes assigned to this bin (3):
- Cc01_g11650
- Cc05_g10320
- Cc11_g02980
